Organism: Nakamurella antarctica. Proteins placed by automatic annotation (unreviewed entries).

Sub-pathway: L-serine from 3-phospho-D-glycerate
Step 2 of 3: phosphoserine transaminase (EC 2.6.1.52). Genes: serC (EH165_02965, A0A3G8ZK97)
  O-phospho-L-serine + 2-oxoglutarate = 3-phosphooxypyruvate + L-glutamate [RHEA:14329]
  4-(phosphooxy)-L-threonine + 2-oxoglutarate = (R)-3-hydroxy-2-oxo-4-phosphooxybutanoate + L-glutamate [RHEA:16573]
Step 3 of 3: phosphoserine phosphatase (EC 3.1.3.3). Genes: serB (EH165_09560, A0A3G8ZLX7)
  O-phospho-L-serine + H2O = L-serine + phosphate [RHEA:21208]
  O-phospho-D-serine + H2O = D-serine + phosphate [RHEA:24873]

Pathway: L-serine biosynthesis (amino-acid biosynthesis) in Nakamurella antarctica.
